Organism: Yimella lutea. Proteins placed by automatic annotation (unreviewed entries).

Sub-pathway: D-glyceraldehyde 3-phosphate and acetaldehyde from 2-deoxy-alpha-D-ribose 1-phosphate
Step 2 of 2: deoxyribose-phosphate aldolase (EC 4.1.2.4). Genes: deoC (FB459_3131, A0A542EJW1)
  2-deoxy-D-ribose 5-phosphate = D-glyceraldehyde 3-phosphate + acetaldehyde [RHEA:12821]

Pathway: 2-deoxy-D-ribose 1-phosphate degradation (carbohydrate degradation) in Yimella lutea.
